Organism: Streptosporangium sandarakinum. Proteins placed by automatic annotation (unreviewed entries).

Sub-pathway: 7,8-diaminononanoate from 8-amino-7-oxononanoate (SAM route)
Step 1 of 1: adenosylmethionine--8-amino-7-oxononanoate transaminase (EC 2.6.1.62). Genes: bioA (HDA43_004238, A0A852UWH8)
  (8S)-8-amino-7-oxononanoate + S-adenosyl-L-methionine = S-adenosyl-4-methylsulfanyl-2-oxobutanoate + (7R,8S)-7,8-diammoniononanoate [RHEA:16861]

Sub-pathway: biotin from 7,8-diaminononanoate
Step 1 of 2: dethiobiotin synthase (EC 6.3.3.3). Genes: bioD (HDA43_004735, A0A852V5T5)
  (7R,8S)-7,8-diammoniononanoate + CO2 + ATP = (4R,5S)-dethiobiotin + ADP + phosphate + 3 H(+) [RHEA:15805]
Step 2 of 2: biotin synthase (EC 2.8.1.6). Genes: bioB (HDA43_004237, A0A852V1Y1)
  (4R,5S)-dethiobiotin + (sulfur carrier)-SH + 2 reduced [2Fe-2S]-[ferredoxin] + 2 S-adenosyl-L-methionine = (sulfur carrier)-H + biotin + 2 5'-deoxyadenosine + 2 L-methionine + 2 oxidized [2Fe-2S]-[ferredoxin] [RHEA:22060]

Pathway: biotin biosynthesis (cofactor biosynthesis) in Streptosporangium sandarakinum.
